EMBL GEMs Porphyrobacter donghaensis DSM 16220: Cysteine Metabolism
Organism: Porphyrobacter donghaensis DSM 16220
13 reactions and 23 genes.
The model file names no subsystems; reactions are grouped by the subsystem or pathway that their identifiers have in BiGG, VMH, KEGG or MetaCyc, so a group may be only a fragment of its pathway.

1. Alanyl aminopeptidase (cys-gly) (AMPTASECG), EC 3.4.13.18
   Cys-Gly + H2O -> L-Cysteine + Glycine  (cytosol)
   Genes: WP_086606250.1 or WP_086607927.1 or WP_086608022.1 or WP_086608952.1

2. Cysteine synthase  Thiosulfate (AHSERL4), EC 2.5.1.47, 2.5.1.49, 4.2.99.8
   O-Acetyl-L-serine + Reduced thioredoxin + Thiosulfate <-> Acetate + L-Cysteine + H+ + Sulfite + Oxidized thioredoxin  (cytosol)
   Genes: WP_086607523.1

3. Cysteine Desulfhydrase (CYSDS), EC 4.4.1.8
   L-Cysteine + H2O -> Hydrogen sulfide + Ammonium + Pyruvate  (cytosol)
   Genes: WP_086607151.1 or WP_086607970.1

4. Cysteine synthase (CYSS), EC 2.5.1.65
   O-Acetyl-L-serine + Hydrogen sulfide -> Acetate + L-Cysteine + H+  (cytosol)
   Genes: WP_086607523.1 or WP_086607942.1

5. Cysteine desulfurase (CYSDSF)
   L-Cysteine -> L-Alanine + Sulfur  (cytosol)
   Genes: WP_086608022.1

6. Cysteine synthase (CYSS_2), EC 2.5.1.47, 2.5.1.65
   O-Acetyl-L-serine + Hydrogen sulfide -> Acetate + L-Cysteine  (cytosol)
   Genes: WP_086607523.1

7. Sulfate adenyltransferase (SADT2), EC 2.7.7.4
   ATP + GTP + H2O + Sulfate -> Adenosine 5'-phosphosulfate + GDP + Phosphate + Diphosphate  (cytosol)
   Genes: WP_086609094.1 or (WP_086606491.1 and WP_086606492.1) or (WP_086606491.1 and WP_086606700.1)

8. Adenylyl-sulfate kinase (ADSK), EC 2.7.1.25
   Adenosine 5'-phosphosulfate + ATP -> ADP + H+ + 3'-Phosphoadenylyl sulfate  (cytosol)
   Genes: WP_086606498.1

9. Phosphoadenylyl-sulfate reductase (thioredoxin) (PAPSR), EC 1.8.4.8
   3'-Phosphoadenylyl sulfate + Reduced thioredoxin -> 2 H+ + Adenosine 3',5'-bisphosphate + Sulfite + Oxidized thioredoxin  (cytosol)
   Genes: WP_086607964.1 or WP_086608445.1

10. 3',5'-bisphosphate nucleotidase (BPNT), EC 3.1.3.7
   H2O + Adenosine 3',5'-bisphosphate -> AMP + Phosphate  (cytosol)
   Genes: WP_086606493.1 or WP_086606956.1 or WP_086607234.1

11. Phosphoadenylyl-sulfate reductase (glutaredoxin) (PAPSR2), EC 1.8.4.8
   Glutaredoxin (reduced) + 3'-Phosphoadenylyl sulfate -> Glutaredoxin (oxidized) + 2 H+ + Adenosine 3',5'-bisphosphate + Sulfite  (cytosol)
   Genes: WP_086607611.1 or WP_086608825.1

12. Serine O-acetyltransferase (SERAT), EC 2.3.1.30
   Acetyl-CoA + L-Serine <-> O-Acetyl-L-serine + CoA  (cytosol)
   Genes: WP_086606508.1 or WP_086607001.1

13. O-acetyl-L-serine sulfhydrylase (SLCYSS), EC 2.5.1.47
   O-Acetyl-L-serine + Thiosulfate -> Acetate + S-Sulfo-L-cysteine  (cytosol)
   Genes: WP_086606406.1 or WP_086607523.1